Translation factors in Catenibacterium mitsuokai DSM 15897

Genome GCF_025148785.1 (Erysipelotrichia); 11 of 21 orthologous groups present.

- TufA, Translation elongation factor EF-Tu, a GTPase (COG0050): NQ499_RS03200 (WP_006505718.1, 394 aa)
- Pth, Peptidyl-tRNA hydrolase (COG0193; EC 3.1.1.29): NQ499_RS12140 (WP_006506439.1, 184 aa)
  an N-acyl-L-alpha-aminoacyl-tRNA + H2O = an N-acyl-L-amino acid + a tRNA + H(+)
- PrfA, Protein chain release factor RF1 (COG0216): NQ499_RS00910 (WP_006504848.1, 358 aa)
- Efp, Translation elongation factor P (EF-P)/translation initiation factor 5A (eIF-5A) (COG0231): NQ499_RS07355 (WP_006506668.1, 185 aa), NQ499_RS09775 (WP_006504282.1, 185 aa)
- Tsf, Translation elongation factor EF-Ts (COG0264): NQ499_RS07545 (WP_040389534.1, 298 aa)
- InfC, Translation initiation factor IF-3 (COG0290): NQ499_RS09415 (WP_255413856.1, 165 aa)
- InfA, Translation initiation factor IF-1 (COG0361): NQ499_RS03375 (WP_006505645.1, 74 aa)
- FusA, Translation elongation factor EF-G, a GTPase (COG0480): NQ499_RS00865 (WP_006505600.1, 838 aa), NQ499_RS03195 (WP_006505719.1, 690 aa), NQ499_RS08640 (WP_040389545.1, 683 aa)
- InfB, Translation initiation factor IF-2, a GTPase (COG0532): NQ499_RS07470 (WP_006506691.1, 614 aa)
- PrfB, Protein chain release factor PrfB (COG1186): NQ499_RS02585 (WP_006506758.1, 371 aa)
- PrfC, Peptide chain release factor RF-3 (COG4108): NQ499_RS09440 (WP_006505441.1, 529 aa)
Not found in this genome: SUI1 (COG0023), SUI2 (COG1093), GCD2 (COG1184), eRF1 (COG1503), GCD7 (COG1601), TIF6 (COG1976), EFB1 (COG2092), SelB (COG3276), TEF1 (COG5256), GCD11 (COG5257)
